UDP-alpha-D-glucuronate biosynthesis in Mariniblastus fucicola

Class: Nucleotide-sugar biosynthesis. Proteins placed by automatic annotation (unreviewed entries).

Sub-pathway: UDP-alpha-D-glucuronate from UDP-alpha-D-glucose
Step 1 of 1: UDP-glucose 6-dehydrogenase (EC 1.1.1.22). Genes: tuaD (MFFC18_01310, A0A5B9P1Z5)
  UDP-alpha-D-glucose + 2 NAD(+) + H2O = UDP-alpha-D-glucuronate + 2 NADH + 3 H(+) [RHEA:23596]
